FoF1-type ATP synthase in Candidatus Rhabdochlamydia porcellionis 15C

Genome GCF_015356815.2 (Chlamydiota); 1 of 12 orthologous groups present.

- AtpE, FoF1-type ATP synthase, membrane subunit c/Archaeal/vacuolar-type H+-ATPase, subunit K (COG0636; EC 7.1.2.2): RHAB15C_RS02510 (WP_194845295.1, 140 aa)
Not found in this genome: AtpA (COG0056), AtpD (COG0055), AtpG (COG0224), AtpH (COG0712), AtpC (COG0355), AtpB (COG0356), AtpF (COG0711), AtpI (COG3312), AtpZ (COG5336), Atp1 (COG5756), AtpR (COG5757)
